N-acetylneuraminate degradation in Egretta garzetta

Class: Amino-sugar metabolism. Proteins placed by automatic annotation (unreviewed entries).

Sub-pathway: D-fructose 6-phosphate from N-acetylneuraminate
Step 4 of 5: N-acetylglucosamine-6-phosphate deacetylase (EC 3.5.1.25). Genes: Z169_11084 (A0A091IWI7)
  N-acetyl-D-glucosamine 6-phosphate + H2O = D-glucosamine 6-phosphate + acetate [RHEA:22936]
